# Cysteine and methionine metabolism - Osmia lignaria (orchard mason bee)
KEGG pathway olg00270
Organism: Osmia lignaria (orchard mason bee) (Eukaryotes > Animals > Insects > Hymenoptera)
The steps and any description are KEGG's general ones. This genome's genes are matched to them by orthology.
Class: Metabolism > Amino acid metabolism

[Methionine degradation (module M00035, complete in this genome)]
1) L-Methionine => S-Adenosyl-L-methionine. Orthophosphate + Diphosphate + S-Adenosyl-L-methionine <=> ATP + L-Methionine + H2O (R00177, EC 2.5.1.6). Catalysed by S-adenosylmethionine synthetase: 117606650.
2) S-Adenosyl-L-methionine => S-Adenosyl-L-homocysteine. S-Adenosyl-L-methionine + DNA cytosine <=> S-Adenosyl-L-homocysteine + 5-Methylcytosine in DNA (R04858, EC 2.1.1.37). Catalysed by DNA (cytosine-5)-methyltransferase 1: 117608525, 117604872; DNA (cytosine-5)-methyltransferase 3B: 117608346.
3) S-Adenosyl-L-homocysteine => L-Homocysteine. S-Adenosyl-L-homocysteine + H2O <=> Adenosine + L-Homocysteine (R00192, EC 3.13.2.1). Catalysed by adenosylhomocysteinase: 117600858, 117602202.
4) L-Serine + L-Homocysteine => L-Cystathionine. L-Serine + L-Homocysteine <=> L-Cystathionine + H2O (R01290, EC 4.2.1.22). Catalysed by cystathionine beta-synthase: 117604461.

[Methionine salvage pathway (module M00034, partly present)]
1) L-Methionine => S-Adenosyl-L-methionine. Reaction R00177 (117606650), as in step 1 of module M00035.
2) S-Adenosyl-L-methionine => S-Adenosylmethioninamine. S-Adenosyl-L-methionine + H+ <=> S-Adenosylmethioninamine + CO2 (R00178, EC 4.1.1.50). Catalysed by S-adenosylmethionine decarboxylase: 117608643.
3) S-Adenosylmethioninamine => 5'-Methylthioadenosine. S-Adenosylmethioninamine + Putrescine <=> 5'-Methylthioadenosine + Spermidine (R01920, EC 2.5.1.16). Catalysed by spermidine synthase: 117603530.
4) 5'-Methylthioadenosine => 5-Methylthio-D-ribose. Reaction R01401. No gene is listed for this step.
5) 5-Methylthio-D-ribose => S-Methyl-5-thio-D-ribose 1-phosphate. Reaction R04143. No gene is listed for this step.
  Alternative to steps 4-5: 5'-Methylthioadenosine => S-Methyl-5-thio-D-ribose 1-phosphate. 5'-Methylthioadenosine + Orthophosphate <=> Adenine + S-Methyl-5-thio-D-ribose 1-phosphate (R01402, EC 2.4.2.28). Catalysed by 5'-methylthioadenosine phosphorylase: 117602850.
6) S-Methyl-5-thio-D-ribose 1-phosphate <=> S-Methyl-5-thio-D-ribulose 1-phosphate (R04420, EC 5.3.1.23). Catalysed by methylthioribose-1-phosphate isomerase: 117606168.
7) S-Methyl-5-thio-D-ribulose 1-phosphate => 2,3-Diketo-5-methylthiopentyl-1-phosphate. S-Methyl-5-thio-D-ribulose 1-phosphate <=> 2,3-Diketo-5-methylthiopentyl-1-phosphate + H2O (R07392, EC 4.2.1.109). Catalysed by methylthioribulose-1-phosphate dehydratase: 117601175.
8) 2,3-Diketo-5-methylthiopentyl-1-phosphate => 2-Hydroxy-3-keto-5-methylthiopentenyl-1-phosphate. Reaction R07393. No gene is listed for this step.
9) 2-Hydroxy-3-keto-5-methylthiopentenyl-1-phosphate => 1,2-Dihydroxy-5-(methylthio)pent-1-en-3-one. Reaction R07394. No gene is listed for this step.
10) 1,2-Dihydroxy-5-(methylthio)pent-1-en-3-one => 4-Methylthio-2-oxobutanoic acid. 1,2-Dihydroxy-5-(methylthio)pent-1-en-3-one + Oxygen <=> 4-Methylthio-2-oxobutanoic acid + Formate (R07364, EC 1.13.11.54). Catalysed by 1,2-dihydroxy-3-keto-5-methylthiopentene dioxygenase: 117610358.
11) 4-Methylthio-2-oxobutanoic acid => L-Methionine. 4-Methylthio-2-oxobutanoic acid + L-Glutamate <=> L-Methionine + 2-Oxoglutarate (R07396, EC 2.6.1.5). Catalysed by tyrosine aminotransferase: 117609026.

[Further reactions]
  L-Cystathionine => L-Homocysteine. L-Cystathionine + H2O <=> L-Homocysteine + Ammonia + Pyruvate (R01286, EC 4.4.1.13). Catalysed by kynurenine---oxoglutarate transaminase / cysteine-S-conjugate beta-lyase / glutamine---phenylpyruvate transaminase: 117605209.
  L-Cystathionine <=> L-Cysteine. L-Cystathionine + H2O <=> L-Cysteine + Ammonia + 2-Oxobutanoate (R01001, EC 4.4.1.1). Catalysed by cystathionine gamma-lyase: 117605730.
  S-Adenosyl-L-methionine => S-Adenosyl-L-homocysteine. S-Adenosyl-L-methionine + Glycine <=> S-Adenosyl-L-homocysteine + Sarcosine (R00367, EC 2.1.1.20). Catalysed by glycine N-methyltransferase: 117601881.
  S-Adenosylmethioninamine => 5'-Methylthioadenosine. S-Adenosylmethioninamine + Spermidine <=> 5'-Methylthioadenosine + Spermine (R02869, EC 2.5.1.22). Catalysed by spermine synthase: 117600590.
  1,2-Dihydroxy-5-(methylthio)pent-1-en-3-one => 3-(Methylthio)propanoate. 1,2-Dihydroxy-5-(methylthio)pent-1-en-3-one + Oxygen <=> 3-(Methylthio)propanoate + Formate + CO (R07363, EC 1.13.11.53). Catalysed by 1,2-dihydroxy-3-keto-5-methylthiopentene dioxygenase: 117610358.
  L-Homocysteine => L-Methionine. S-Methyl-L-methionine + L-Homocysteine <=> 2 L-Methionine (R11063, EC 2.1.1.10). Catalysed by homocysteine S-methyltransferase: 117604734, 117604735.
  2-Oxobutanoate <=> (S)-2-Aminobutanoate. (S)-2-Aminobutanoate + 2-Oxoglutarate <=> 2-Oxobutanoate + L-Glutamate (R10991, EC 2.6.1.42). Catalysed by branched-chain amino acid aminotransferase: 117610399.
  (S)-2-Aminobutanoate => gamma-L-Glutamyl-L-2-aminobutyrate. ATP + L-Glutamate + (S)-2-Aminobutanoate <=> ADP + Orthophosphate + gamma-L-Glutamyl-L-2-aminobutyrate (R10993, EC 6.3.2.2). Catalysed by glutamate---cysteine ligase catalytic subunit: 117605941; glutamate---cysteine ligase regulatory subunit: 117605780.
  gamma-L-Glutamyl-L-2-aminobutyrate => Ophthalmate. ATP + gamma-L-Glutamyl-L-2-aminobutyrate + Glycine <=> ADP + Orthophosphate + Ophthalmate (R10994, EC 6.3.2.3). Catalysed by glutathione synthase: 117608548, 117602284.
  2-Oxobutanoate <=> (S)-2-Aminobutanoate. L-Alanine + 2-Oxobutanoate <=> Pyruvate + (S)-2-Aminobutanoate (R10992, EC 2.6.1.44). Catalysed by alanine-glyoxylate transaminase / (R)-3-amino-2-methylpropionate-pyruvate transaminase: 117610316.
  L-Cysteine <=> Pyruvate. L-Cysteine + H2O <=> Hydrogen sulfide + Pyruvate + Ammonia (R00782, EC 4.4.1.1, 4.4.1.13). Catalysed by kynurenine---oxoglutarate transaminase / cysteine-S-conjugate beta-lyase / glutamine---phenylpyruvate transaminase: 117605209; cystathionine gamma-lyase: 117605730.
  L-Cysteine => 3-Sulfino-L-alanine. L-Cysteine + Oxygen <=> 3-Sulfino-L-alanine (R00893, EC 1.13.11.20). Catalysed by cysteine dioxygenase: 117603254.
  3-Sulfino-L-alanine => 3-Sulfinylpyruvate. 3-Sulfino-L-alanine + 2-Oxoglutarate <=> 3-Sulfinylpyruvate + L-Glutamate (R02619, EC 2.6.1.1). Catalysed by aspartate aminotransferase, cytoplasmic: 117610465; aspartate aminotransferase, mitochondrial: 117605162.
  Mercaptopyruvate => 3-Mercaptolactate. 3-Mercaptolactate + NAD+ <=> Mercaptopyruvate + NADH + H+ (R03104, EC 1.1.1.27). Catalysed by L-lactate dehydrogenase: 117609246, 117609252, 117611918, 117611919.
  L-Cysteine <=> Mercaptopyruvate. L-Cysteine + 2-Oxoglutarate <=> Mercaptopyruvate + Glutamate (R00896, EC 2.6.1.1). Catalysed by aspartate aminotransferase, cytoplasmic: 117610465; aspartate aminotransferase, mitochondrial: 117605162.
  L-Cysteate <=> 3-Sulfopyruvate. L-Cysteate + 2-Oxoglutarate <=> 3-Sulfopyruvate + L-Glutamate (R02433, EC 2.6.1.1). Catalysed by aspartate aminotransferase, cytoplasmic: 117610465; aspartate aminotransferase, mitochondrial: 117605162.
  L-Cystine => Thiocysteine. L-Cystine + H2O <=> Pyruvate + Ammonia + Thiocysteine (R02408, EC 4.4.1.1, 4.4.1.13). Catalysed by kynurenine---oxoglutarate transaminase / cysteine-S-conjugate beta-lyase / glutamine---phenylpyruvate transaminase: 117605209; cystathionine gamma-lyase: 117605730.
  O-Phospho-L-serine <=> 3-Phosphonooxypyruvate. O-Phospho-L-serine + 2-Oxoglutarate <=> 3-Phosphonooxypyruvate + L-Glutamate (R04173, EC 2.6.1.52). Catalysed by phosphoserine aminotransferase: 117601280.
  3-Phosphonooxypyruvate <=> 3-Phospho-D-glycerate. 3-Phospho-D-glycerate + NAD+ <=> 3-Phosphonooxypyruvate + NADH + H+ (R01513, EC 1.1.1.95). Catalysed by D-3-phosphoglycerate dehydrogenase / 2-oxoglutarate reductase: 117606484.
  (2R)-3-Sulfolactate <=> 3-Sulfopyruvate. (2R)-3-Sulfolactate + NAD+ <=> 3-Sulfopyruvate + NADH + H+ (R07136, EC 1.1.1.37). Catalysed by malate dehydrogenase: 117601593, 117609857; malate dehydrogenase: 117600700, 117603363, 117604864.

[Modules complete in this genome]
  Methionine degradation (M00035)
  Cysteine biosynthesis, homocysteine + serine => cysteine (M00338)
